L-serine biosynthesis in Anaerobacillus alkalilacustris

Class: Amino-acid biosynthesis. Proteins placed by automatic annotation (unreviewed entries).

Sub-pathway: L-serine from 3-phospho-D-glycerate
Step 1 of 3: phosphoglycerate dehydrogenase (EC 1.1.1.95); 2-oxoglutarate reductase (EC 1.1.1.399). Genes: BKP37_08470 (A0A1S2LPC1)
  (2R)-3-phosphoglycerate + NAD(+) = 3-phosphooxypyruvate + NADH + H(+) [RHEA:12641]
  (R)-2-hydroxyglutarate + NAD(+) = 2-oxoglutarate + NADH + H(+) [RHEA:49612]
Step 2 of 3: phosphoserine transaminase (EC 2.6.1.52). Genes: serC (BKP37_04770, A0A1S2LWL2)
  O-phospho-L-serine + 2-oxoglutarate = 3-phosphooxypyruvate + L-glutamate [RHEA:14329]
  4-(phosphooxy)-L-threonine + 2-oxoglutarate = (R)-3-hydroxy-2-oxo-4-phosphooxybutanoate + L-glutamate [RHEA:16573]
